Clusters of the STRING functional association network
Organism: Acinetobacter calcoaceticus

Formate metabolic process: AQZ80588.1, hutI, hutH, hutU, AQZ83559.1, yvoA_1
malonyl-CoA metabolic process, and Haem oxygenase-like, multi-helical: AQZ83412.1, AQZ83413.1, AQZ83414.1, AQZ83415.1, AQZ83417.1
Mixed, incl. Oxidative phosphorylation, and Cation:cation antiporter activity: AQZ80421.1, AQZ80422.1, AQZ80423.1, AQZ80424.1, AQZ80425.1, AQZ80426.1, AQZ80427.1, AQZ80428.1, AQZ83703.1, nuoB, nuoC, AQZ80762.1, AQZ80763.1, AQZ80764.1, nuoH, nuoI, AQZ80767.1, nuoK, AQZ80769.1, AQZ80770.1, nuoN, AQZ80773.1, AQZ80788.1, AQZ80844.1, AQZ81468.1, AQZ81469.1, AQZ81701.1, AQZ81702.1, AQZ81703.1, AQZ83780.1, AQZ81704.1, mfd, AQZ81706.1, AQZ82098.1, AQZ82099.1, AQZ82100.1, AQZ82101.1, AQZ82102.1, AQZ82263.1, AQZ82264.1, AQZ82266.1, AQZ82331.1, AQZ82332.1, AQZ82333.1, AQZ82334.1, cyoE, AQZ82613.1, AQZ82614.1, AQZ82615.1, AQZ82617.1, AQZ82618.1, AQZ82732.1, AQZ82733.1, AQZ82734.1, AQZ82736.1, AQZ82737.1
Oxidative phosphorylation, and Cation:cation antiporter activity: AQZ80421.1, AQZ80422.1, AQZ80423.1, AQZ80424.1, AQZ80425.1, AQZ80426.1, AQZ80427.1, AQZ80428.1, AQZ83703.1, nuoB, nuoC, AQZ80762.1, AQZ80763.1, AQZ80764.1, nuoH, nuoI, AQZ80767.1, nuoK, AQZ80769.1, AQZ80770.1, nuoN, AQZ80773.1, AQZ80788.1, AQZ80844.1, AQZ81468.1, AQZ81469.1, AQZ82098.1, AQZ82099.1, AQZ82100.1, AQZ82101.1, AQZ82102.1, AQZ82331.1, AQZ82332.1, AQZ82333.1, AQZ82334.1, cyoE, AQZ82613.1, AQZ82614.1, AQZ82615.1, AQZ82617.1, AQZ82618.1, AQZ82732.1, AQZ82733.1, AQZ82734.1, AQZ82736.1, AQZ82737.1
Oxidative phosphorylation, and Cation:cation antiporter activity: AQZ80421.1, AQZ80422.1, AQZ80423.1, AQZ80424.1, AQZ80425.1, AQZ80426.1, AQZ80427.1, AQZ80428.1, AQZ83703.1, nuoB, nuoC, AQZ80762.1, AQZ80763.1, AQZ80764.1, nuoH, nuoI, AQZ80767.1, nuoK, AQZ80769.1, AQZ80770.1, nuoN, AQZ80773.1, AQZ80788.1, AQZ80844.1, AQZ81468.1, AQZ81469.1, AQZ82098.1, AQZ82099.1, AQZ82100.1, AQZ82101.1, AQZ82102.1, AQZ82331.1, AQZ82332.1, AQZ82333.1, AQZ82334.1, cyoE, AQZ82613.1, AQZ82614.1, AQZ82615.1, AQZ82617.1, AQZ82618.1
Oxidative phosphorylation, and Cation:cation antiporter activity: AQZ80421.1, AQZ80422.1, AQZ80423.1, AQZ80424.1, AQZ80425.1, AQZ80426.1, AQZ80427.1, AQZ80428.1, AQZ83703.1, nuoB, nuoC, AQZ80762.1, AQZ80763.1, AQZ80764.1, nuoH, nuoI, AQZ80767.1, nuoK, AQZ80769.1, AQZ80770.1, nuoN, AQZ80773.1, AQZ80788.1, AQZ80844.1, AQZ81468.1, AQZ81469.1, AQZ82098.1, AQZ82099.1, AQZ82100.1, AQZ82101.1, AQZ82102.1, AQZ82331.1, AQZ82332.1, AQZ82333.1, AQZ82334.1, cyoE
Oxidative phosphorylation: AQZ83703.1, nuoB, nuoC, AQZ80762.1, AQZ80763.1, AQZ80764.1, nuoH, nuoI, AQZ80767.1, nuoK, AQZ80769.1, AQZ80770.1, nuoN, AQZ80773.1, AQZ80844.1, AQZ81468.1, AQZ81469.1, AQZ82098.1, AQZ82099.1, AQZ82100.1, AQZ82101.1, AQZ82102.1, AQZ82331.1, AQZ82332.1, AQZ82333.1, AQZ82334.1, cyoE
Oxidoreduction-driven active transmembrane transporter activity, and 4Fe-4S binding domain: AQZ83703.1, nuoB, nuoC, AQZ80762.1, AQZ80763.1, AQZ80764.1, nuoH, nuoI, AQZ80767.1, nuoK, AQZ80769.1, AQZ80770.1, nuoN, AQZ80844.1, AQZ82331.1, AQZ82332.1, AQZ82333.1, AQZ82334.1, cyoE
Quinone: AQZ83703.1, nuoB, nuoC, AQZ80762.1, AQZ80763.1, AQZ80764.1, nuoH, nuoI, AQZ80767.1, nuoK, nuoN
Oxidoreductase activity, acting on a heme group of donors: AQZ82331.1, AQZ82332.1, AQZ82333.1, AQZ82334.1, cyoE
Cytochrome complex: AQZ81468.1, AQZ81469.1, AQZ82099.1, AQZ82100.1, AQZ82101.1
Cation:cation antiporter activity: AQZ80421.1, AQZ80422.1, AQZ80423.1, AQZ80424.1, AQZ80425.1, AQZ80426.1
Mixed, incl. Peptidase M16, N-terminal, and Phenazine biosynthesis PhzF protein: AQZ82613.1, AQZ82614.1, AQZ82615.1, AQZ82617.1, AQZ82618.1
Mixed, incl. Zinc-binding ribosomal protein, and Ribosomal large subunit assembly: rpmI, rplT, rpmF, AQZ82937.1, rplU, rplQ
Mixed, incl. Peptidase M16 inactive domain, and Phenazine biosynthesis-like protein: AQZ82732.1, AQZ82733.1, AQZ82734.1, AQZ82736.1, AQZ82737.1
Mixed, incl. NAD(P)H-binding , and Dyp-type peroxidase: AQZ81701.1, AQZ81702.1, AQZ81703.1, AQZ83780.1, AQZ81704.1, mfd, AQZ81706.1
Mixed, incl. Iron-sulfur cluster assembly, and Response to reactive oxygen species: AQZ80430.1, katG, msrA, AQZ80572.1, AQZ80672.1, BUM88_04125, nfuA, AQZ80979.1, AQZ83723.1, AQZ80980.1, rubA, AQZ81140.1, ahpC, AQZ81416.1, AQZ81441.1, AQZ81442.1, AQZ81495.1, msrB, AQZ81708.1, hscA, hscB, iscA, nifU, iscS, iscR_2, AQZ81714.1, AQZ81715.1, hupB, AQZ81717.1, AQZ81839.1, AQZ83805.1, AQZ82012.1, AQZ82013.1, AQZ82529.1, AQZ83228.1, AQZ83284.1, AQZ83416.1, erpA, AQZ83616.1, AQZ83617.1, BUM88_19570, AQZ83619.1
Mixed, incl. Iron-sulfur cluster assembly, and Solute-binding protein AdeT 1/2: AQZ80572.1, nfuA, AQZ81441.1, AQZ81442.1, AQZ81708.1, hscA, hscB, iscA, nifU, iscS, iscR_2, AQZ81714.1, AQZ81715.1, hupB, AQZ81717.1, erpA, AQZ83616.1, AQZ83617.1, BUM88_19570, AQZ83619.1
Iron-sulfur cluster assembly, and Chromosome condensation: AQZ80572.1, nfuA, AQZ81708.1, hscA, hscB, iscA, nifU, iscS, iscR_2, AQZ81714.1, AQZ81715.1, hupB, AQZ81717.1
Iron-sulfur cluster assembly: AQZ80572.1, AQZ81708.1, hscA, hscB, iscA
Solute-binding protein AdeT 1/2, and FeS cluster insertion protein: erpA, AQZ83616.1, AQZ83617.1, BUM88_19570, AQZ83619.1
Mixed, incl. Response to reactive oxygen species, and Alkane catabolic process: AQZ80430.1, katG, msrA, AQZ80672.1, BUM88_04125, AQZ80979.1, AQZ83723.1, AQZ80980.1, rubA, AQZ81140.1, ahpC, AQZ81416.1, AQZ81495.1, msrB, AQZ81839.1, AQZ82529.1, AQZ83228.1, AQZ83284.1, AQZ83416.1
Response to reactive oxygen species, and Peroxidase: katG, msrA, AQZ80672.1, BUM88_04125, AQZ81140.1, ahpC, AQZ81416.1, AQZ81495.1, msrB, AQZ82529.1, AQZ83228.1, AQZ83284.1, AQZ83416.1
Thioredoxin domain, and Redoxin: AQZ80672.1, BUM88_04125, AQZ81140.1, ahpC, AQZ81495.1
Mixed, incl. Alkane catabolic process, and Glycerolipid catabolic process: AQZ80430.1, AQZ80979.1, AQZ83723.1, AQZ80980.1, rubA, AQZ81839.1
Mixed, incl. Prosthetic group metabolic process, and Molybdate ion transport: AQZ80725.1, AQZ80752.1, AQZ80753.1, AQZ81821.1, AQZ81822.1, modB, AQZ81824.1, AQZ82170.1, AQZ82171.1, AQZ82172.1, AQZ82173.1, moaA, AQZ82175.1, mobA, AQZ82177.1, AQZ82178.1, AQZ82179.1, AQZ82180.1, AQZ82181.1, AQZ82182.1, AQZ82514.1, AQZ82633.1
Prosthetic group metabolic process, and Molybdate ion transport: AQZ80725.1, AQZ81822.1, modB, AQZ81824.1, AQZ82170.1, AQZ82171.1, AQZ82172.1, AQZ82173.1, moaA, AQZ82175.1, mobA
Prosthetic group metabolic process: AQZ82170.1, AQZ82171.1, AQZ82172.1, AQZ82173.1, moaA
Ribosome: rplK, rplA, rplJ, rplL, fusA, rplM, rpmJ, secY, rplO, rpmD, rpsE, rplR, rplF, rplE, rplX, rplN, rpmC, rplP, rpsC, rplV, rpsS, rplB, rplW, rplD, rplC
Nitrate assimilation, and Nitronate monooxygenase: AQZ82177.1, AQZ82178.1, AQZ82179.1, AQZ82514.1, AQZ82633.1
Mixed, incl. Thiamine metabolic process, and Thiamine metabolism: thiC, AQZ80600.1, AQZ80601.1, rsgA, orn, AQZ80604.1, AQZ80825.1, AQZ80890.1, AQZ80891.1, thiM, AQZ82311.1, AQZ82447.1, thiG, AQZ82473.1, thiE, AQZ82723.1, AQZ82724.1, AQZ82725.1, AQZ82726.1, AQZ82727.1, AQZ83446.1, thiL
Mixed, incl. Thiamine metabolic process, and ThiF family: thiC, AQZ80825.1, AQZ80890.1, AQZ80891.1, thiM, AQZ82311.1, AQZ82447.1, thiG, AQZ82473.1, thiE, AQZ82723.1, AQZ82724.1, AQZ82725.1, AQZ82726.1, AQZ82727.1, AQZ83446.1
Thiamine metabolic process, and ThiF family: thiC, AQZ80825.1, AQZ80890.1, AQZ80891.1, thiM, AQZ82311.1, AQZ82447.1, thiG, AQZ82473.1, thiE, AQZ83446.1
Thiamine diphosphate metabolic process, and ThiF family: thiC, AQZ82311.1, AQZ82447.1, thiG, AQZ82473.1
rRNA-binding: secY, rplO, rpmD, rpsE, rplR, rplF, rplE, rplX, rplN, rpmC, rplP, rpsC, rplV, rpsS, rplB, rplW, rplD, rplC
Mixed, incl. Chromatin remodeling, and Thiamine monophosphate synthase: AQZ82723.1, AQZ82724.1, AQZ82725.1, AQZ82726.1, AQZ82727.1
Mixed, incl. Large ribosomal subunit, and KOW: rplO, rpmD, rplR, rplF, rplE, rplX, rplV
Mixed, incl. Glutaredoxin, and 3-5-exoribonuclease activity: AQZ80600.1, AQZ80601.1, rsgA, orn, thiL
Mixed, incl. tRNA dihydrouridine synthesis, and Sigma factor activity: AQZ83670.1, truA, AQZ80504.1, AQZ80505.1, dusC, AQZ80799.1, AQZ81630.1, trmA, AQZ81632.1, AQZ81634.1, AQZ82346.1, prmA, AQZ82348.1, AQZ82349.1, dusB, AQZ83852.1, AQZ82635.1, AQZ82753.1, AQZ82810.1, AQZ82812.1, BUM88_14990, AQZ82814.1, AQZ82815.1
Mixed, incl. tRNA dihydrouridine synthesis, and External side of cell outer membrane: dusC, AQZ80799.1, AQZ82346.1, prmA, AQZ82348.1, AQZ82349.1, dusB, AQZ83852.1, AQZ82635.1, AQZ82753.1
